Clusters of the STRING functional association network
Organism: Strongylocentrotus purpuratus
Each line gives the genes, then the name.

W4XG02_STRPU, W4XPY0_STRPU, W4XQ99_STRPU, W4YF37_STRPU, W4YJT2_STRPU, W4YT04_STRPU, W4YW42_STRPU, W4Z064_STRPU, W4Z220_STRPU, W4Z3V9_STRPU, W4Z9A9_STRPU, W4ZBW1_STRPU, W4ZDH7_STRPU, W4ZK70_STRPU, W4ZKU6_STRPU -> Mixed, incl. Formation of Senescence-Associated Heterochromatin Foci (SAHF), and GDSL-like Lipase/Acylhydrolase family
W4YF37_STRPU, W4YJT2_STRPU, W4YT04_STRPU, W4Z064_STRPU, W4Z220_STRPU, W4Z3V9_STRPU, W4Z9A9_STRPU, W4ZBW1_STRPU, W4ZDH7_STRPU, W4ZK70_STRPU -> Formation of Senescence-Associated Heterochromatin Foci (SAHF), and Phase 1 - inactivation of fast Na+ channels
W4YJT2_STRPU, W4YT04_STRPU, W4Z064_STRPU, W4Z3V9_STRPU, W4Z9A9_STRPU -> Formation of Senescence-Associated Heterochromatin Foci (SAHF)
W4XBL6_STRPU, W4XFI2_STRPU, W4XFM4_STRPU, W4XL28_STRPU, W4XRS8_STRPU, W4XUB7_STRPU, W4XUI4_STRPU, W4XXY8_STRPU, W4YH85_STRPU, W4YQT7_STRPU, W4YW02_STRPU, W4Z151_STRPU, W4Z3K9_STRPU, W4ZHH8_STRPU -> TIR domain
W4XL28_STRPU, W4XRS8_STRPU, W4XUB7_STRPU, W4Z3K9_STRPU, W4ZHH8_STRPU -> TIR domain
W4XBL6_STRPU, W4XFI2_STRPU, W4XUI4_STRPU, W4YW02_STRPU, W4Z151_STRPU -> TIR domain
H3I0U2_STRPU, W4X9L1_STRPU, W4XAB7_STRPU, W4XBN7_STRPU, W4XDJ3_STRPU, W4XFQ6_STRPU, W4XGA0_STRPU, W4XMQ8_STRPU, W4XNT7_STRPU, W4XSC5_STRPU, W4XWS4_STRPU, W4XX31_STRPU, W4XXV0_STRPU, W4XXY4_STRPU, W4XZE5_STRPU, W4Y081_STRPU, W4Y0Q3_STRPU, W4Y0S2_STRPU, W4Y174_STRPU, W4Y1X1_STRPU, W4Y3E5_STRPU, W4Y4F2_STRPU, W4Y518_STRPU, W4Y5P1_STRPU, W4Y7M6_STRPU, W4YBN5_STRPU, W4YCC3_STRPU, W4YJR2_STRPU, W4YMI8_STRPU, W4YPC1_STRPU, W4YQ77_STRPU, W4YRE2_STRPU, W4YRJ9_STRPU, W4YRM6_STRPU, W4YRQ5_STRPU, W4YV52_STRPU, W4YVJ9_STRPU, W4Z0J0_STRPU, W4Z1W2_STRPU, W4Z3B7_STRPU, W4Z5B0_STRPU, W4Z5W8_STRPU, W4Z6U4_STRPU, W4Z8A8_STRPU, W4ZB97_STRPU, W4ZC31_STRPU, W4ZD83_STRPU, W4ZEC4_STRPU, W4ZEM6_STRPU, W4ZG93_STRPU, W4ZHM2_STRPU, W4ZHV5_STRPU, W4ZHV6_STRPU -> Mixed, incl. SMN complex, and DNA polymerase type B, organellar and viral
H3I0U2_STRPU, W4X9L1_STRPU, W4XAB7_STRPU, W4XBN7_STRPU, W4XFQ6_STRPU, W4XGA0_STRPU, W4XMQ8_STRPU, W4XNT7_STRPU, W4XSC5_STRPU, W4XWS4_STRPU, W4XXY4_STRPU, W4XZE5_STRPU, W4Y0Q3_STRPU, W4Y0S2_STRPU, W4Y174_STRPU, W4Y1X1_STRPU, W4Y3E5_STRPU, W4Y4F2_STRPU, W4Y518_STRPU, W4Y5P1_STRPU, W4Y7M6_STRPU, W4YBN5_STRPU, W4YCC3_STRPU, W4YPC1_STRPU, W4YQ77_STRPU, W4YRJ9_STRPU, W4YRM6_STRPU, W4YVJ9_STRPU, W4Z0J0_STRPU, W4Z1W2_STRPU, W4Z3B7_STRPU, W4Z5B0_STRPU, W4Z5W8_STRPU, W4Z6U4_STRPU, W4Z8A8_STRPU, W4ZB97_STRPU, W4ZC31_STRPU, W4ZD83_STRPU, W4ZEC4_STRPU, W4ZEM6_STRPU, W4ZG93_STRPU, W4ZHV5_STRPU, W4ZHV6_STRPU -> Mixed, incl. SMN complex, and DNA polymerase type B, organellar and viral
H3I0U2_STRPU, W4X9L1_STRPU, W4XAB7_STRPU, W4XBN7_STRPU, W4XFQ6_STRPU, W4XGA0_STRPU, W4XMQ8_STRPU, W4XSC5_STRPU, W4XXY4_STRPU, W4XZE5_STRPU, W4Y0Q3_STRPU, W4Y0S2_STRPU, W4Y174_STRPU, W4Y1X1_STRPU, W4Y3E5_STRPU, W4Y4F2_STRPU, W4Y5P1_STRPU, W4Y7M6_STRPU, W4YBN5_STRPU, W4YCC3_STRPU, W4YPC1_STRPU, W4YQ77_STRPU, W4YRJ9_STRPU, W4YRM6_STRPU, W4YVJ9_STRPU, W4Z0J0_STRPU, W4Z1W2_STRPU, W4Z3B7_STRPU, W4Z5W8_STRPU, W4Z6U4_STRPU, W4Z8A8_STRPU, W4ZC31_STRPU, W4ZD83_STRPU, W4ZEC4_STRPU, W4ZEM6_STRPU, W4ZG93_STRPU, W4ZHV5_STRPU, W4ZHV6_STRPU -> Mixed, incl. SMN complex, and DNA polymerase type B, organellar and viral
H3I0U2_STRPU, W4X9L1_STRPU, W4XAB7_STRPU, W4XBN7_STRPU, W4XFQ6_STRPU, W4XGA0_STRPU, W4XMQ8_STRPU, W4XSC5_STRPU, W4XXY4_STRPU, W4XZE5_STRPU, W4Y0Q3_STRPU, W4Y0S2_STRPU, W4Y174_STRPU, W4Y1X1_STRPU, W4Y3E5_STRPU, W4Y4F2_STRPU, W4Y5P1_STRPU, W4Y7M6_STRPU, W4YBN5_STRPU, W4YRM6_STRPU, W4YVJ9_STRPU, W4Z0J0_STRPU, W4Z1W2_STRPU, W4Z3B7_STRPU, W4Z5W8_STRPU, W4Z6U4_STRPU, W4ZC31_STRPU, W4ZD83_STRPU, W4ZEC4_STRPU, W4ZEM6_STRPU, W4ZG93_STRPU, W4ZHV5_STRPU, W4ZHV6_STRPU -> Mixed, incl. SMN complex, and Histone H4-R3 methylation
H3I0U2_STRPU, W4X9L1_STRPU, W4XAB7_STRPU, W4XBN7_STRPU, W4XFQ6_STRPU, W4XGA0_STRPU, W4XMQ8_STRPU, W4XSC5_STRPU, W4XXY4_STRPU, W4XZE5_STRPU, W4Y0Q3_STRPU, W4Y0S2_STRPU, W4Y174_STRPU, W4Y1X1_STRPU, W4Y3E5_STRPU, W4Y4F2_STRPU, W4Y5P1_STRPU, W4YBN5_STRPU, W4Z0J0_STRPU, W4Z1W2_STRPU, W4Z3B7_STRPU, W4Z5W8_STRPU, W4Z6U4_STRPU, W4ZC31_STRPU, W4ZEM6_STRPU, W4ZG93_STRPU, W4ZHV5_STRPU, W4ZHV6_STRPU -> Mixed, incl. SMN complex, and Histone H4-R3 methylation
H3I0U2_STRPU, W4X9L1_STRPU, W4XAB7_STRPU, W4XBN7_STRPU, W4XFQ6_STRPU, W4XGA0_STRPU, W4XSC5_STRPU, W4XXY4_STRPU, W4Y0S2_STRPU, W4Y174_STRPU, W4Z0J0_STRPU, W4Z1W2_STRPU, W4Z6U4_STRPU, W4ZC31_STRPU, W4ZEM6_STRPU, W4ZHV5_STRPU, W4ZHV6_STRPU -> SMN complex, and Histone H4-R3 methylation
H3I0U2_STRPU, W4X9L1_STRPU, W4XAB7_STRPU, W4XBN7_STRPU, W4XFQ6_STRPU, W4XGA0_STRPU, W4XXY4_STRPU, W4Y174_STRPU, W4Z1W2_STRPU, W4ZEM6_STRPU -> SMN complex
H3I0U2_STRPU, W4XBN7_STRPU, W4XFQ6_STRPU, W4XGA0_STRPU, W4XXY4_STRPU -> SMN complex
W4Y1X1_STRPU, W4Y3E5_STRPU, W4Y4F2_STRPU, W4Z3B7_STRPU, W4Z5W8_STRPU -> AAA domain (dynein-related subfamily)
W4XX31_STRPU, W4XXV0_STRPU, W4Y081_STRPU, W4YRE2_STRPU, W4YRQ5_STRPU, W4YV52_STRPU, W4ZHM2_STRPU -> Mixed, incl. Positive regulation of protein autophosphorylation, and Positive regulation of glycoprotein metabolic process
H3I1R9_STRPU, W4XKA5_STRPU, W4XYD2_STRPU, W4Y1L2_STRPU, W4Y6E6_STRPU, W4YLR4_STRPU, W4YSI5_STRPU, W4Z139_STRPU, W4Z3H5_STRPU, W4Z8S8_STRPU, W4Z9F5_STRPU -> Mixed, incl. Histone pre-mRNA 3end processing complex, and Exonuclease domain in DNA-polymerase alpha and epsilon chain, ribonuclease T and other exonucleases
W4XYD2_STRPU, W4Y1L2_STRPU, W4Z139_STRPU, W4Z3H5_STRPU, W4Z9F5_STRPU -> Histone pre-mRNA stem-loop binding, and Translation activator activity
H3I1R9_STRPU, W4XKA5_STRPU, W4YLR4_STRPU, W4YSI5_STRPU, W4Z8S8_STRPU -> Mixed, incl. Paired amphipathic helix repeat, and U7 snRNA binding
Q9GPA7_STRPU, W4XFF1_STRPU, W4XFK8_STRPU, W4XGI6_STRPU, W4XK21_STRPU, W4XKP2_STRPU, W4XMT3_STRPU, W4XP86_STRPU, W4XPM9_STRPU, W4XQD6_STRPU, W4XUT9_STRPU, W4XVP2_STRPU, W4XXP4_STRPU, W4XXX6_STRPU, W4Y1Q3_STRPU, W4Y1R5_STRPU, W4Y287_STRPU, W4Y2Y4_STRPU, W4Y541_STRPU, W4Y8I2_STRPU, W4Y9C2_STRPU, W4Y9F4_STRPU, W4YAL1_STRPU, W4YDB8_STRPU, W4YDY6_STRPU, W4YHQ7_STRPU, W4YK63_STRPU, W4YMV8_STRPU, W4YND3_STRPU, W4YQ40_STRPU, W4YR37_STRPU, W4YRG4_STRPU, W4YRK7_STRPU, W4YRK8_STRPU, W4YTY8_STRPU, W4YU94_STRPU, W4YU95_STRPU, W4YW03_STRPU, W4YWP6_STRPU, W4YWP7_STRPU, W4YX03_STRPU, Ago1, W4YYE0_STRPU, W4YYF9_STRPU, W4YYH1_STRPU, W4Z3U1_STRPU, W4Z4P6_STRPU, W4Z4Z6_STRPU, W4Z5D0_STRPU, W4Z782_STRPU, W4Z878_STRPU, W4ZBK4_STRPU, W4ZF12_STRPU, W4ZG90_STRPU, W4ZGV3_STRPU, W4ZI41_STRPU, W4ZJ51_STRPU, W4ZL18_STRPU -> Gene silencing by RNA, and P granule organization
Q9GPA7_STRPU, W4XFF1_STRPU, W4XFK8_STRPU, W4XGI6_STRPU, W4XK21_STRPU, W4XKP2_STRPU, W4XMT3_STRPU, W4XP86_STRPU, W4XPM9_STRPU, W4XQD6_STRPU, W4XVP2_STRPU, W4XXP4_STRPU, W4XXX6_STRPU, W4Y1Q3_STRPU, W4Y287_STRPU, W4Y2Y4_STRPU, W4Y541_STRPU, W4Y8I2_STRPU, W4Y9C2_STRPU, W4Y9F4_STRPU, W4YAL1_STRPU, W4YDB8_STRPU, W4YDY6_STRPU, W4YHQ7_STRPU, W4YK63_STRPU, W4YND3_STRPU, W4YQ40_STRPU, W4YR37_STRPU, W4YRK7_STRPU, W4YRK8_STRPU, W4YTY8_STRPU, W4YU94_STRPU, W4YU95_STRPU, W4YW03_STRPU, W4YWP6_STRPU, W4YWP7_STRPU, Ago1, W4YYE0_STRPU, W4YYF9_STRPU, W4YYH1_STRPU, W4Z3U1_STRPU, W4Z4P6_STRPU, W4Z4Z6_STRPU, W4Z5D0_STRPU, W4Z782_STRPU, W4ZBK4_STRPU, W4ZF12_STRPU, W4ZG90_STRPU, W4ZI41_STRPU, W4ZJ51_STRPU, W4ZL18_STRPU -> Gene silencing by RNA, and P granule organization
Q9GPA7_STRPU, W4XFF1_STRPU, W4XGI6_STRPU, W4XK21_STRPU, W4XMT3_STRPU, W4XP86_STRPU, W4XPM9_STRPU, W4XXX6_STRPU, W4Y8I2_STRPU, W4Y9C2_STRPU, W4Y9F4_STRPU, W4YDB8_STRPU, W4YDY6_STRPU, W4YND3_STRPU, W4YQ40_STRPU, W4YR37_STRPU, W4YTY8_STRPU, W4YW03_STRPU, W4YWP6_STRPU, W4YWP7_STRPU, W4YYE0_STRPU, W4YYF9_STRPU, W4Z3U1_STRPU, W4Z5D0_STRPU, W4Z782_STRPU, W4ZBK4_STRPU, W4ZF12_STRPU, W4ZL18_STRPU -> P granule, and Small RNA 2-O-methyltransferase activity
Q9GPA7_STRPU, W4XFF1_STRPU, W4XGI6_STRPU, W4XK21_STRPU, W4XMT3_STRPU, W4XP86_STRPU, W4XXX6_STRPU, W4Y8I2_STRPU, W4Y9C2_STRPU, W4Y9F4_STRPU, W4YDY6_STRPU, W4YND3_STRPU, W4YQ40_STRPU, W4YR37_STRPU, W4YW03_STRPU, W4YYE0_STRPU, W4YYF9_STRPU, W4Z3U1_STRPU, W4Z5D0_STRPU, W4Z782_STRPU, W4ZBK4_STRPU, W4ZF12_STRPU -> P granule, and Small RNA 2-O-methyltransferase activity
Q9GPA7_STRPU, W4XFF1_STRPU, W4XGI6_STRPU, W4XP86_STRPU, W4XXX6_STRPU, W4Y8I2_STRPU, W4Y9C2_STRPU, W4Y9F4_STRPU, W4YDY6_STRPU, W4YQ40_STRPU, W4YR37_STRPU, W4YYE0_STRPU, W4Z3U1_STRPU, W4Z5D0_STRPU, W4Z782_STRPU, W4ZBK4_STRPU, W4ZF12_STRPU -> P granule, and Small RNA 2-O-methyltransferase activity
Q9GPA7_STRPU, W4XFF1_STRPU, W4XGI6_STRPU, W4XP86_STRPU, W4XXX6_STRPU, W4Y8I2_STRPU, W4Y9F4_STRPU, W4YR37_STRPU, W4YYE0_STRPU, W4Z3U1_STRPU, W4ZBK4_STRPU, W4ZF12_STRPU -> piRNA metabolic process, and U11-48K-like CHHC zinc finger
Q9GPA7_STRPU, W4XFF1_STRPU, W4XXX6_STRPU, W4Y9F4_STRPU, W4ZF12_STRPU -> P granule organization, and piRNA binding
W4XFK8_STRPU, W4XKP2_STRPU, W4XQD6_STRPU, W4XVP2_STRPU, W4XXP4_STRPU, W4Y1Q3_STRPU, W4Y287_STRPU, W4Y2Y4_STRPU, W4Y541_STRPU, W4YAL1_STRPU, W4YHQ7_STRPU, W4YK63_STRPU, W4YRK7_STRPU, W4YRK8_STRPU, W4YU94_STRPU, W4YU95_STRPU, Ago1, W4YYH1_STRPU, W4Z4P6_STRPU, W4Z4Z6_STRPU, W4ZG90_STRPU, W4ZI41_STRPU, W4ZJ51_STRPU -> Small interfering RNA (siRNA) biogenesis, and Primary miRNA processing
W4XFK8_STRPU, W4XKP2_STRPU, W4XVP2_STRPU, W4XXP4_STRPU, W4Y1Q3_STRPU, W4Y287_STRPU, W4Y2Y4_STRPU, W4Y541_STRPU, W4YAL1_STRPU, W4YHQ7_STRPU, W4YU94_STRPU, W4YU95_STRPU, Ago1, W4YYH1_STRPU, W4Z4P6_STRPU, W4Z4Z6_STRPU, W4ZG90_STRPU, W4ZJ51_STRPU -> Small interfering RNA (siRNA) biogenesis, and Microprocessor complex
W4XVP2_STRPU, W4XXP4_STRPU, W4Y1Q3_STRPU, W4YU94_STRPU, W4YU95_STRPU, Ago1, W4YYH1_STRPU, W4Z4P6_STRPU, W4Z4Z6_STRPU, W4ZJ51_STRPU -> Small interfering RNA (siRNA) biogenesis, and Ribonuclease III activity
W4XVP2_STRPU, W4YU95_STRPU, Ago1, W4Z4P6_STRPU, W4ZJ51_STRPU -> Small interfering RNA (siRNA) biogenesis
W4XQD6_STRPU, W4YK63_STRPU, W4YRK7_STRPU, W4YRK8_STRPU, W4ZI41_STRPU -> Staphylococcal nuclease homologues, and KH domain
W4XBF8_STRPU, W4XBS4_STRPU, W4XHK7_STRPU, W4XPF1_STRPU, W4XZ56_STRPU, W4Y4A5_STRPU, W4YDL0_STRPU, W4YMT8_STRPU, W4YND1_STRPU, W4YPB0_STRPU, W4YPB1_STRPU, W4YPP8_STRPU, W4YZE2_STRPU, W4YZZ9_STRPU, W4Z3E3_STRPU -> PET complex, and Prenylcysteine oxidase activity
W4XBF8_STRPU, W4XBS4_STRPU, W4XPF1_STRPU, W4XZ56_STRPU, W4Y4A5_STRPU, W4YDL0_STRPU, W4YMT8_STRPU, W4YPB0_STRPU, W4YZZ9_STRPU, W4Z3E3_STRPU -> PET complex, and Prenylcysteine oxidase activity
W4XBF8_STRPU, W4XBS4_STRPU, W4XPF1_STRPU, W4XZ56_STRPU, W4YZZ9_STRPU -> Prenylcysteine oxidase activity, and 3-5 exonuclease
W4X9X5_STRPU, W4XWD5_STRPU, W4Y1D5_STRPU, W4Y927_STRPU, W4YU50_STRPU -> DNA endoreduplication, and Domain in TBC and LysM domain containing proteins
W4XB94_STRPU, W4XIQ5_STRPU, W4XIQ8_STRPU, W4XMK8_STRPU, W4XUM3_STRPU, W4XVK2_STRPU, W4XWC7_STRPU, W4XWD1_STRPU, W4XXZ8_STRPU, W4XY92_STRPU, W4Y3B1_STRPU, W4Y4V3_STRPU, W4Y8C5_STRPU, W4YFR3_STRPU, W4YHA2_STRPU, W4YLJ5_STRPU, W4YNT9_STRPU, W4YXN0_STRPU, W4Z1R4_STRPU, W4Z3N0_STRPU, W4ZC36_STRPU, W4ZG86_STRPU, W4ZG87_STRPU, W4ZIJ6_STRPU, W4ZIL2_STRPU, W4ZJH1_STRPU -> Mixed, incl. Formation of translation preinitiation complex, and PTK6 Regulates Proteins Involved in RNA Processing
W4XB94_STRPU, W4XIQ5_STRPU, W4XMK8_STRPU, W4XUM3_STRPU, W4XVK2_STRPU, W4XY92_STRPU, W4Y4V3_STRPU, W4Y8C5_STRPU, W4YFR3_STRPU, W4YLJ5_STRPU, W4YNT9_STRPU, W4YXN0_STRPU, W4ZC36_STRPU, W4ZIL2_STRPU, W4ZJH1_STRPU -> Mixed, incl. Formation of translation preinitiation complex, and Zinc-finger of a C2HC-type
W4XUM3_STRPU, W4XVK2_STRPU, W4Y8C5_STRPU, W4ZC36_STRPU, W4ZIL2_STRPU -> Mixed, incl. TROVE domain, and Zinc-finger of a C2HC-type
W4XIQ5_STRPU, W4XY92_STRPU, W4YLJ5_STRPU, W4YNT9_STRPU, W4YXN0_STRPU, W4ZJH1_STRPU -> Formation of translation preinitiation complex
W4XIQ8_STRPU, W4XWC7_STRPU, W4XWD1_STRPU, W4XXZ8_STRPU, W4Y3B1_STRPU, W4YHA2_STRPU, W4Z1R4_STRPU, W4Z3N0_STRPU, W4ZG86_STRPU, W4ZG87_STRPU, W4ZIJ6_STRPU -> Mixed, incl. PTK6 Regulates Proteins Involved in RNA Processing, and Enhancer of rudimentary
